Pathway: Natural killer cell mediated cytotoxicity - Camelus bactrianus (Bactrian camel)
KEGG pathway cbai04650
Organism: Camelus bactrianus (Bactrian camel) (Eukaryotes > Animals > Mammals > Artiodactyla)
Derived from the reference map by orthology, which does not show that the pathway is active here.
Class: Organismal Systems > Immune system

[Interactions and regulation (reference wiring, genes placed by orthology)]
  The complex of KLRD1 + 105062210 [KLRC1] activates PTPN6 and PTPN11/105071204 [PTPN11].
  PTPN11/105071204 [PTPN11] inhibits VAV3/VAV2/VAV1, LCP2 and LAT/LAT2 by dephosphorylation.
  LCP2 activates GRB2.
  GRB2 activates SOS2/SOS1.
  SOS2/SOS1 activates HRAS/KRAS/NRAS.
  HRAS/KRAS/NRAS activates BRAF/RAF1/ARAF.
  BRAF/RAF1/ARAF activates MAP2K1/MAP2K2 by phosphorylation.
  MAP2K1/MAP2K2 activates MAPK1/MAPK3 by phosphorylation.
  MAPK1/MAPK3 acts indirectly on TNF, CSF2 and IFNG.
  IFNG activates IFNGR1/IFNGR2 and IFNAR1 group (IFNAR1, IFNAR2, IFNGR1, IFNGR2).
  IFNGR1/IFNGR2 acts indirectly on FAS.
  IFNAR1 group acts indirectly on TNFSF10.
  TNFSF10 activates 105068968 [TNFRSF10A_B]/105069037 [TNFRSF10A_B].
  VAV3/VAV2/VAV1 activates RAC1/RAC2/RAC3.
  RAC1/RAC2/RAC3 activates PAK1.
  PAK1 activates MAP2K1/MAP2K2 by phosphorylation.
  LAT/LAT2 activates GRB2.
  PTPN6 inhibits VAV3/VAV2/VAV1, LCP2 and LAT/LAT2 by dephosphorylation.
  ICAM1/ICAM2 activates the complex of ITGAL + ITGB2.
  ICAM1/ICAM2 activates the complex of ITGB2 + ITGAL.
  The complex of ITGB2 + ITGAL activates PTK2B and VAV3/VAV2/VAV1.
  PTK2B activates RAC1/RAC2/RAC3.
  LCK activates TYROBP by phosphorylation.
  TYROBP activates ZAP70 and 105080508 [SYK].
  TYROBP binds KLRD1 and NCR2.
  105080508 [SYK] activates PIK3CA group (PIK3CA, PIK3CB, PIK3CD, PIK3R1, PIK3R3, PIK3R2) and SHC1 group (SHC1, SHC2, SHC3, SHC4).
  105080508 [SYK] activates LCP2, LAT/LAT2 and LAT by phosphorylation.
  SHC1 group activates GRB2.
  PIK3CA group activates RAC1/RAC2/RAC3.
  LAT activates GRB2 and PLCG1/PLCG2.
  ZAP70 activates PIK3CA group and SHC1 group.
  ZAP70 activates LCP2, LAT/LAT2 and LAT by phosphorylation.
  SH3BP2 binds VAV3/VAV2/VAV1 and PLCG1/PLCG2.
  PLCG1/PLCG2 activates VAV3/VAV2/VAV1.
  FYN activates TYROBP, FCER1G and CD247 by phosphorylation.
  CD247 activates ZAP70 and 105080508 [SYK].
  CD247 binds NCR1, 105068022 [FCGR3] and NCR3.
  FCER1G activates ZAP70 and 105080508 [SYK].
  FCER1G binds NCR1, 105068022 [FCGR3] and NCR3.
  105077317 [RAET1] activates KLRK1.
  MICA activates KLRK1.
  105077450 [ULBP] activates KLRK1.
  CD48 activates CD244.
  CD244 activates SH2D1B, SH2D1A and LAT.
  SH2D1A activates FYN.
  FYN activates CD244 by phosphorylation.
  HCST activates PLCG1/PLCG2, PIK3CA group and GRB2.
  HCST binds KLRK1.
  PPP3CA/PPP3CC/PPP3CB activates NFATC2/NFATC1 by dephosphorylation.
  NFATC2/NFATC1 acts indirectly on TNF and CSF2.
  IFNG group (IFNG, IFNB1, 105061875 [IFNA], 105061876 [IFNA], 105061880 [IFNA], 105061913 [IFNA], 105082393 [IFNA]) activates IFNAR1 group.
  FASLG activates FAS.
  105068826 [GZMB]/105075274 [GZMB] activates CASP3 and BID.

[Genes]
  PIK3CA (105063312): LOW QUALITY PROTEIN: phosphatidylinositol 4,5-bisphosphate 3-kinase catalytic subunit alpha isoform [K00922; EC 2.7.1.153]
  PIK3CB (105066839): LOW QUALITY PROTEIN: phosphatidylinositol 4,5-bisphosphate 3-kinase catalytic subunit beta isoform [K00922; EC 2.7.1.153]
  PIK3CD (105071167): LOW QUALITY PROTEIN: phosphatidylinositol 4,5-bisphosphate 3-kinase catalytic subunit delta isoform [K00922; EC 2.7.1.153]
  PLCG1 (105071939): 1-phosphatidylinositol 4,5-bisphosphate phosphodiesterase gamma-1 [K01116; EC 3.1.4.11]
  105068826: mast cell protease 1A-like [K01353; EC 3.4.21.79]
  105075274: granzyme B-like [K01353; EC 3.4.21.79]
  CASP3 (105067685): caspase-3 [K02187; EC 3.4.22.56]
  PIK3R1 (105064416): phosphatidylinositol 3-kinase regulatory subunit alpha [K02649]
  PIK3R3 (105065663): phosphatidylinositol 3-kinase regulatory subunit gamma [K02649]
  PIK3R2 (105082679): phosphatidylinositol 3-kinase regulatory subunit beta [K02649]
  PRKCA (105063941): protein kinase C alpha type [K02677; EC 2.7.11.13]
  HRAS (105069943): GTPase HRas isoform X1 [K02833]
  SOS2 (105078489): son of sevenless homolog 2 [K03099]
  SOS1 (105078987): son of sevenless homolog 1 [K03099]
  TNF (105074074): tumor necrosis factor [K03156]
  PPP3CA (105067906): serine/threonine-protein phosphatase 2B catalytic subunit alpha isoform [K04348; EC 3.1.3.16]
  PPP3CC (105068979): serine/threonine-protein phosphatase 2B catalytic subunit gamma isoform isoform X1 [K04348; EC 3.1.3.16]
  PPP3CB (105075369): serine/threonine-protein phosphatase 2B catalytic subunit beta isoform isoform X1 [K04348; EC 3.1.3.16]
  GRB2 (105065653): growth factor receptor-bound protein 2 [K04364]
  BRAF (105063019): serine/threonine-protein kinase B-raf [K04365; EC 2.7.11.1]
  RAF1 (105067475): RAF proto-oncogene serine/threonine-protein kinase isoform X1 [K04366; EC 2.7.11.1]
  MAP2K1 (105069422): dual specificity mitogen-activated protein kinase kinase 1 [K04368; EC 2.7.12.2]
  MAP2K2 (105078209): dual specificity mitogen-activated protein kinase kinase 2 [K04369; EC 2.7.12.2]
  MAPK1 (105069349): mitogen-activated protein kinase 1 [K04371; EC 2.7.11.24]
  MAPK3 (105082839): mitogen-activated protein kinase 3 [K04371; EC 2.7.11.24]
  FASLG (105070302): tumor necrosis factor ligand superfamily member 6 isoform X1 [K04389]
  FAS (105081852): tumor necrosis factor receptor superfamily member 6 isoform X1 [K04390]
  RAC1 (105077365): ras-related C3 botulinum toxin substrate 1 [K04392]
  PAK1 (105083612): serine/threonine-protein kinase PAK 1 [K04409; EC 2.7.11.1]
  NFATC1 (105069046): nuclear factor of activated T-cells, cytoplasmic 1 [K04446]
  IFNG (105081344): interferon gamma [K04687]
  TNFSF10 (105063300): tumor necrosis factor ligand superfamily member 10 [K04721]
  105068968: tumor necrosis factor receptor superfamily member 10A-like isoform X1 [K04722]
  105069037: tumor necrosis factor receptor superfamily member 10A-like [K04722]
  BID (105076073): BH3-interacting domain death agonist isoform X1 [K04726]
  IFNAR1 (105070234): interferon alpha/beta receptor 1 [K05130]
  IFNAR2 (105070236): interferon alpha/beta receptor 2 [K05131]
  IFNGR1 (105077267): interferon gamma receptor 1 isoform X1 [K05132]
  IFNGR2 (105070232): interferon gamma receptor 2 [K05133]
  105061875: interferon alpha [K05414]
  105061876: interferon alpha [K05414]
  105061880: interferon alpha [K05414]
  105061913: interferon alpha [K05414]
  105082393: interferon alpha [K05414]
  IFNB1 (105061881): interferon beta [K05415]
  CSF2 (105082096): granulocyte-macrophage colony-stimulating factor [K05427]
  PTPN6 (105075198): tyrosine-protein phosphatase non-receptor type 6 [K05697; EC 3.1.3.48]
  FYN (105077134): tyrosine-protein kinase Fyn isoform X1 [K05703; EC 2.7.10.2]
  ITGAL (105082804): integrin alpha-L isoform X1 [K05718]
  VAV3 (105061708): guanine nucleotide exchange factor VAV [K05730]
  VAV2 (105068613): guanine nucleotide exchange factor VAV [K05730]
  VAV1 (105078399): guanine nucleotide exchange factor VAV [K05730]
  105080508: tyrosine-protein kinase SYK-like [K05855; EC 2.7.10.2]
  LCK (105066766): tyrosine-protein kinase Lck [K05856; EC 2.7.10.2]
  PLCG2 (105078942): 1-phosphatidylinositol 4,5-bisphosphate phosphodiesterase gamma-2 isoform X1 [K05859; EC 3.1.4.11]
  PTK2B (105063850): protein-tyrosine kinase 2-beta isoform X1 [K05871; EC 2.7.10.2]
  SHC1 (105068173): SHC-transforming protein 1 isoform X1 [K06279]
  CD247 (105068057): T-cell surface glycoprotein CD3 zeta chain isoform X1 [K06453]
  105068022: low affinity immunoglobulin gamma Fc region receptor III-like isoform X1 [K06463]
  ITGB2 (105078000): integrin beta-2 [K06464]
  CD48 (105069527): CD48 antigen [K06479]
  ICAM1 (105068375): intercellular adhesion molecule 1 [K06490]
  KLRD1 (105062207): natural killer cells antigen CD94 [K06516]
  ICAM2 (105063959): intercellular adhesion molecule 2 [K06523]
  ICAM2 (105069776): intercellular adhesion molecule 2-like isoform X1 [K06523]
  105062210: NKG2-A\/NKG2-B type II integral membrane protein-like [K06541]
  CD244 (105069532): natural killer cell receptor 2B4 isoform X1 [K06582]
  KLRK1 (105062208): NKG2-D type II integral membrane protein [K06728]
  NCR1 (105074347): natural cytotoxicity triggering receptor 1 [K06741]
  NCR2 (105083905): LOW QUALITY PROTEIN: natural cytotoxicity triggering receptor 2 [K06742]
  NCR3 (105074124): LOW QUALITY PROTEIN: natural cytotoxicity triggering receptor 3 [K06743]
  105071204: tyrosine-protein phosphatase non-receptor type 6-like [K07293; EC 3.1.3.48]
  PTPN11 (105080590): tyrosine-protein phosphatase non-receptor type 11 isoform X1 [K07293; EC 3.1.3.48]
  ZAP70 (105072189): tyrosine-protein kinase ZAP-70 [K07360; EC 2.7.10.2]
  LCP2 (105082694): lymphocyte cytosolic protein 2 [K07361]
  LAT (105082855): linker for activation of T cells family member 1 [K07362]
  PRF1 (105066382): perforin-1 [K07818]
  KRAS (105062297): GTPase KRas [K07827]
  NRAS (105079555): GTPase NRas [K07828]
  RAC2 (105073153): ras-related C3 botulinum toxin substrate 2 [K07860]
  RAC3 (105065540): ras-related C3 botulinum toxin substrate 3 [K07861]
  FCER1G (105069552): high affinity immunoglobulin epsilon receptor subunit gamma [K07983]
  SH3BP2 (105072298): SH3-domain binding protein 2 [K07984]
  MICA (105074116): MHC class I-related protein [K07985]
  105077450: UL16 binding protein [K07986]
  105077317: retinoic acid early transcript 1 [K07987]
  HCST (105065062): hematopoietic cell signal transducer [K07988]
  SH2D1B (105068033): SH2 domain-containing protein 1B [K07989]
  SH2D1A (105075938): SH2 domain-containing protein 1A [K07990]
  TYROBP (105065063): TYRO protein tyrosine kinase binding protein [K07992]
  ARAF (105079376): LOW QUALITY PROTEIN: serine/threonine-protein kinase A-Raf [K08845; EC 2.7.11.1]
  NFATC2 (105071843): nuclear factor of activated T-cells, cytoplasmic 2 [K17332]
  SHC2 (105078342): SHC-transforming protein 2 [K17447]
  SHC3 (105065419): SHC-transforming protein 3 [K17448]
  SHC4 (105077007): SHC-transforming protein 4 [K17449]
  PRKCB (105073669): LOW QUALITY PROTEIN: protein kinase C beta type [K19662; EC 2.7.11.13]
  PRKCG (105074322): protein kinase C gamma type [K19663; EC 2.7.11.13]
  LAT2 (105082737): linker for activation of T-cells family member 2 [K26356]
